Pathway: Mycolic acid biosynthesis - Methylophaga pinxianii
KEGG pathway mpin00074
Organism: Methylophaga pinxianii (Prokaryotes > Bacteria > other Gammaproteobacteria > Methylophaga)
The steps and any description are KEGG's general ones. This genome's genes are matched to them by orthology.
Class: Metabolism > Lipid metabolism

## Reactions
  Malonyl-CoA + Acyl-carrier protein => Malonyl-[acyl-carrier protein]. Malonyl-CoA + Acyl-carrier protein <=> CoA + Malonyl-[acyl-carrier protein] (R01626, EC 2.3.1.39). Catalysed by [acyl-carrier-protein] S-malonyltransferase: fabD (LGT42_008560).
  Apo-[acyl-carrier protein] => Acyl-carrier protein. CoA + Apo-[acyl-carrier protein] <=> Adenosine 3',5'-bisphosphate + Acyl-carrier protein (R01625, EC 2.7.8.7). Catalysed by holo-[acyl-carrier protein] synthase: acpS (LGT42_011570).

## Other genes on the map
  acpP (LGT42_008570): acyl carrier protein [K02078]
